Gluconeogenesis in Lactiplantibacillus garii

Class: Carbohydrate biosynthesis. Proteins placed by automatic annotation (unreviewed entries).

Member: pyruvate, water dikinase (EC 2.7.9.2). Genes: D1831_08075 (A0A426D6U3)
  pyruvate + ATP + H2O = phosphoenolpyruvate + AMP + phosphate + 2 H(+) [RHEA:11364]
Member: glucose-6-phosphate isomerase (EC 5.3.1.9). Genes: pgi (D1831_02255, A0A3R8LLQ6)
  alpha-D-glucose 6-phosphate = beta-D-fructose 6-phosphate [RHEA:11816]
Member: triose-phosphate isomerase (EC 5.3.1.1). Genes: tpiA (D1831_02635, A0A3R8KN28)
  D-glyceraldehyde 3-phosphate = dihydroxyacetone phosphate [RHEA:18585]
Member: phosphoenolpyruvate carboxykinase (ATP) (EC 4.1.1.49). Genes: D1831_08325 (A0A426D6H9)
  oxaloacetate + ATP = phosphoenolpyruvate + ADP + CO2 [RHEA:18617]
